Chromatin organisation > nucleosome remodeling > other chromatin remodeling activities > Rad5/16-like group
Olea europaea, MapMan bin assignment (PLAZA 5.0)

Identifier: 12.4.8.3
Parent bin: Chromatin organisation > nucleosome remodeling > other chromatin remodeling activities
Child terms with annotated genes: Chromatin organisation > nucleosome remodeling > other chromatin remodeling activities > Rad5/16-like group > chromatin remodeling factor (Rad5) (4); Chromatin organisation > nucleosome remodeling > other chromatin remodeling activities > Rad5/16-like group > chromatin remodeling factor (Rad5-like) (2); Chromatin organisation > nucleosome remodeling > other chromatin remodeling activities > Rad5/16-like group > chromatin remodeling factor (Ris1) (3)

Chromatin organisation > nucleosome remodeling > other chromatin remodeling activities > Rad5/16-like group > chromatin remodeling factor (Rad5) (4):
- Oeu040157.1
- Oeu005219.1
- Oeu026933.1
- Oeu050172.1

Chromatin organisation > nucleosome remodeling > other chromatin remodeling activities > Rad5/16-like group > chromatin remodeling factor (Rad5-like) (2):
Oeu005442.1, Oeu060519.1

Chromatin organisation > nucleosome remodeling > other chromatin remodeling activities > Rad5/16-like group > chromatin remodeling factor (Ris1) (3):
- Oeu026933.1
- Oeu035179.1
- Oeu050836.1
